Urea degradation in Bradyrhizobium ivorense

Class: Nitrogen metabolism. Proteins placed by automatic annotation (unreviewed entries).

Sub-pathway: CO(2) and NH(3) from urea (urease route)
Step 1 of 1: urease (EC 3.5.1.5). Genes: ureB1 (CI1B_15070, A0A508STV5), ureA1_1 (CI1B_15080, A0A508SWX5), ureC1_1 (CI1B_15020, A0A508SXC2), ureA (CI1B_34120, A0A508T5X4), ureC (CI1B_34110, A0A508T972), ureA1_2 (CI1B_44430, A0A508TEL5), ureB (CI1B_44440, A0A508TG51), ureC1_2 (CI1B_44450, A0A508TG63)
  urea + 2 H2O + H(+) = hydrogencarbonate + 2 NH4(+) [RHEA:20557]
